Organism: Roseateles depolymerans KCTC 42856, genome GCF_001483865.1 (Betaproteobacteria); 4 of 6 orthologous groups of one pathway present.

- PpsA, Phosphoenolpyruvate synthase/pyruvate phosphate dikinase (COG0574; EC 2.7.9.1;EC 2.7.9.2): RD2015_RS07575 (WP_058934367.1, 803 aa)
  pyruvate + phosphate + ATP = phosphoenolpyruvate + AMP + diphosphate + H(+); pyruvate + ATP + H2O = phosphoenolpyruvate + AMP + phosphate + 2 H(+)
- PckG, Phosphoenolpyruvate carboxykinase, GTP-dependent (COG1274; EC 4.1.1.32): RD2015_RS00965 (WP_058933297.1, 623 aa)
  oxaloacetate + GTP = phosphoenolpyruvate + GDP + CO2
- Fbp, Fructose-1,6-bisphosphatase (COG0158; EC 3.1.3.11): RD2015_RS08035 (WP_058934446.1, 338 aa)
  beta-D-fructose 1,6-bisphosphate + H2O = beta-D-fructose 6-phosphate + phosphate
- SuhB, Archaeal fructose-1,6-bisphosphatase (COG0483; EC 3.1.3.11): RD2015_RS14085 (WP_058935431.1, 326 aa)
  beta-D-fructose 1,6-bisphosphate + H2O = beta-D-fructose 6-phosphate + phosphate
Not found in this genome: PckA (COG1866), FbpC (COG3855)

Pathway or system: Gluconeogenesis.
